Organism: Spirodela polyrhiza
Source: MapMan bin assignment (PLAZA 5.0)

NADH:cytochrome-b5 reductase (1):
Spipo29G0008800

Cytochrome shuttle hemoprotein (5):
Spipo16G0009800, Spipo7G0055500, Spipo24G0011200, Spipo7G0060800, Spipo13G0037300

MapMan bin: Lipid metabolism > fatty acid biosynthesis > fatty acid desaturation > electron supply
Identifier: 5.1.7.1
Parent bin: Lipid metabolism > fatty acid biosynthesis > fatty acid desaturation
Child terms with annotated genes: Lipid metabolism > fatty acid biosynthesis > fatty acid desaturation > electron supply > NADH:cytochrome-b5 reductase (CBR1) (1); Lipid metabolism > fatty acid biosynthesis > fatty acid desaturation > electron supply > cytochrome electron shuttle hemoprotein (Cyt-b5) (5)
